Pinobanksin biosynthesis

Organism: Oryza barthii
Source: Plant Reactome R-OBA-1119513; GO: flavonoid biosynthetic process (GO:0009813)

Inferred computationally, by protein orthology, from the curated rice pathway; names of forms and residue numbers follow that pathway's proteins.

Parent pathway: Secondary metabolism

Steps:

Step 1. pinocembrin chalcone->(2S)-pinocembrin
Reaction: pinocembrin chalcone -> (2S)-pinocembrin
Location: cytosol
Catalyst: chalcone isomerase 3, chalcone isomerase activity (EC 5.5.1.6)
Where:
  chalcone isomerase 3 = any of OBART02G14360, OBART03G38990

Genes (2): OBART02G14360, OBART03G38990